Organism: Halobacterium salinarum NRC-1. Proteins placed by automatic annotation (unreviewed entries).

Sub-pathway: sirohydrochlorin from precorrin-2
Step 1 of 1: precorrin-2 dehydrogenase (EC 1.3.1.76). Genes: VNG_1775C (Q9HP71)
  precorrin-2 + NAD(+) = sirohydrochlorin + NADH + 2 H(+) [RHEA:15613]

Pathway: siroheme biosynthesis (porphyrin-containing compound metabolism) in Halobacterium salinarum NRC-1.
